Regulon: Thhalv10021161m.g targets
Species: Eutrema salsugineum
Database: PlantRegMap
Method: promoter motif matches that lie in conserved elements or pass the FunTFBS conservation filter

Targets with a functional binding site (FunTFBS) (113):
Thhalv10018467m.g, Thhalv10006183m.g, Thhalv10007122m.g, Thhalv10025468m.g, Thhalv10012368m.g, Thhalv10011531m.g, Thhalv10001730m.g, Thhalv10018722m.g, Thhalv10003793m.g, Thhalv10007520m.g, Thhalv10017191m.g, Thhalv10009604m.g, Thhalv10023291m.g, Thhalv10011534m.g, Thhalv10020261m.g, Thhalv10026675m.g, Thhalv10003879m.g, Thhalv10003471m.g, Thhalv10013758m.g, Thhalv10003757m.g, Thhalv10006958m.g, Thhalv10005455m.g, Thhalv10019869m.g, Thhalv10024227m.g, Thhalv10008123m.g,
Thhalv10002729m.g, Thhalv10010804m.g, Thhalv10001674m.g, Thhalv10019806m.g, Thhalv10016966m.g, Thhalv10018397m.g, Thhalv10026462m.g, Thhalv10022929m.g, Thhalv10028728m.g, Thhalv10016494m.g, Thhalv10000838m.g, Thhalv10003799m.g, Thhalv10006504m.g, Thhalv10020405m.g, Thhalv10003262m.g, Thhalv10019277m.g, Thhalv10028676m.g, Thhalv10006677m.g, Thhalv10006377m.g, Thhalv10022886m.g, Thhalv10018373m.g, Thhalv10025154m.g, Thhalv10008464m.g, Thhalv10000167m.g, Thhalv10007372m.g,
Thhalv10000969m.g, Thhalv10021312m.g, Thhalv10012993m.g, Thhalv10004442m.g, Thhalv10003939m.g, Thhalv10016143m.g, Thhalv10007192m.g, Thhalv10025247m.g, Thhalv10021516m.g, Thhalv10014979m.g, Thhalv10004491m.g, Thhalv10009288m.g, Thhalv10013481m.g, Thhalv10026395m.g, Thhalv10016285m.g, Thhalv10025825m.g, Thhalv10019896m.g, Thhalv10000162m.g, Thhalv10008894m.g, Thhalv10028744m.g, Thhalv10013594m.g, Thhalv10010581m.g, Thhalv10017988m.g, Thhalv10020803m.g, Thhalv10004733m.g,
Thhalv10021734m.g, Thhalv10019115m.g, Thhalv10010196m.g, Thhalv10008954m.g, Thhalv10024634m.g, Thhalv10001303m.g, Thhalv10017502m.g, Thhalv10000152m.g, Thhalv10005217m.g, Thhalv10019838m.g, Thhalv10007203m.g, Thhalv10023336m.g, Thhalv10004968m.g, Thhalv10013518m.g, Thhalv10023558m.g, Thhalv10011466m.g, Thhalv10028641m.g, Thhalv10001017m.g, Thhalv10001895m.g, Thhalv10024490m.g, Thhalv10019196m.g, Thhalv10007073m.g, Thhalv10003965m.g, Thhalv10026394m.g, Thhalv10008810m.g,
Thhalv10024841m.g, Thhalv10027262m.g, Thhalv10017014m.g, Thhalv10003218m.g, Thhalv10004010m.g, Thhalv10008520m.g, Thhalv10021724m.g, Thhalv10021323m.g, Thhalv10011850m.g, Thhalv10019151m.g, Thhalv10006730m.g, Thhalv10012955m.g, Thhalv10001087m.g

Targets with a motif in a conserved element (602):
Thhalv10000058m.g, Thhalv10000110m.g, Thhalv10000180m.g, Thhalv10000189m.g, Thhalv10000221m.g, Thhalv10000270m.g, Thhalv10000312m.g, Thhalv10000354m.g, Thhalv10000391m.g, Thhalv10000445m.g, Thhalv10000462m.g, Thhalv10000623m.g, Thhalv10000637m.g, Thhalv10000774m.g, Thhalv10000795m.g, Thhalv10000885m.g, Thhalv10000949m.g, Thhalv10000979m.g, Thhalv10001007m.g, Thhalv10001009m.g, Thhalv10001198m.g, Thhalv10001283m.g, Thhalv10001290m.g, Thhalv10001294m.g, Thhalv10001456m.g,
Thhalv10001498m.g, Thhalv10001551m.g, Thhalv10001567m.g, Thhalv10001611m.g, Thhalv10001702m.g, Thhalv10001733m.g, Thhalv10001749m.g, Thhalv10001774m.g, Thhalv10001778m.g, Thhalv10001804m.g, Thhalv10001912m.g, Thhalv10002026m.g, Thhalv10002029m.g, Thhalv10002069m.g, Thhalv10002135m.g, Thhalv10002275m.g, Thhalv10002374m.g, Thhalv10002403m.g, Thhalv10002440m.g, Thhalv10002446m.g, Thhalv10002454m.g, Thhalv10002520m.g, Thhalv10002573m.g, Thhalv10002595m.g, Thhalv10002616m.g,
Thhalv10002626m.g, Thhalv10002635m.g, Thhalv10002672m.g, Thhalv10002675m.g, Thhalv10002843m.g, Thhalv10002944m.g, Thhalv10003154m.g, Thhalv10003294m.g, Thhalv10003355m.g, Thhalv10003396m.g, Thhalv10003430m.g, Thhalv10003519m.g, Thhalv10003618m.g, Thhalv10003627m.g, Thhalv10003629m.g, Thhalv10003647m.g, Thhalv10003682m.g, Thhalv10003706m.g, Thhalv10003718m.g, Thhalv10003722m.g, Thhalv10003728m.g, Thhalv10003765m.g, Thhalv10003781m.g, Thhalv10003852m.g, Thhalv10003863m.g,
Thhalv10003905m.g, Thhalv10003931m.g, Thhalv10003943m.g, Thhalv10003967m.g, Thhalv10004012m.g, Thhalv10004042m.g, Thhalv10004095m.g, Thhalv10004131m.g, Thhalv10004137m.g, Thhalv10004197m.g, Thhalv10004211m.g, Thhalv10004230m.g, Thhalv10004256m.g, Thhalv10004269m.g, Thhalv10004281m.g, Thhalv10004293m.g, Thhalv10004337m.g, Thhalv10004341m.g, Thhalv10004404m.g, Thhalv10004496m.g, Thhalv10004504m.g, Thhalv10004509m.g, Thhalv10004568m.g, Thhalv10004582m.g, Thhalv10004619m.g,
Thhalv10004676m.g, Thhalv10004692m.g, Thhalv10004693m.g, Thhalv10004703m.g, Thhalv10004740m.g, Thhalv10004752m.g, Thhalv10004765m.g, Thhalv10004791m.g, Thhalv10004913m.g, Thhalv10005027m.g, Thhalv10005098m.g, Thhalv10005114m.g, Thhalv10005184m.g, Thhalv10005192m.g, Thhalv10005239m.g, Thhalv10005256m.g, Thhalv10005259m.g, Thhalv10005280m.g, Thhalv10005309m.g, Thhalv10005356m.g, Thhalv10005362m.g, Thhalv10005448m.g, Thhalv10005478m.g, Thhalv10005511m.g, Thhalv10005590m.g,
Thhalv10005610m.g, Thhalv10005715m.g, Thhalv10005762m.g, Thhalv10005769m.g, Thhalv10005794m.g, Thhalv10005797m.g, Thhalv10005807m.g, Thhalv10005821m.g, Thhalv10005828m.g, Thhalv10005837m.g, Thhalv10005955m.g, Thhalv10005971m.g, Thhalv10006009m.g, Thhalv10006048m.g, Thhalv10006083m.g, Thhalv10006088m.g, Thhalv10006096m.g, Thhalv10006098m.g, Thhalv10006144m.g, Thhalv10006150m.g, Thhalv10006173m.g, Thhalv10006216m.g, Thhalv10006361m.g, Thhalv10006389m.g, Thhalv10006410m.g,
Thhalv10006440m.g, Thhalv10006482m.g, Thhalv10006570m.g, Thhalv10006579m.g, Thhalv10006597m.g, Thhalv10006650m.g, Thhalv10006665m.g, Thhalv10006737m.g, Thhalv10006788m.g, Thhalv10006846m.g, Thhalv10006947m.g, Thhalv10006994m.g, Thhalv10007014m.g, Thhalv10007063m.g, Thhalv10007091m.g, Thhalv10007106m.g, Thhalv10007160m.g, Thhalv10007193m.g, Thhalv10007219m.g, Thhalv10007288m.g, Thhalv10007360m.g, Thhalv10007428m.g, Thhalv10007444m.g, Thhalv10007475m.g, Thhalv10007575m.g,
Thhalv10007582m.g, Thhalv10007609m.g, Thhalv10007716m.g, Thhalv10007720m.g, Thhalv10007826m.g, Thhalv10007831m.g, Thhalv10007930m.g, Thhalv10008055m.g, Thhalv10008150m.g, Thhalv10008194m.g, Thhalv10008298m.g, Thhalv10008404m.g, Thhalv10008417m.g, Thhalv10008437m.g, Thhalv10008472m.g, Thhalv10008558m.g, Thhalv10008579m.g, Thhalv10008642m.g, Thhalv10008683m.g, Thhalv10008738m.g, Thhalv10008846m.g, Thhalv10008859m.g, Thhalv10008888m.g, Thhalv10008938m.g, Thhalv10008970m.g,
Thhalv10009033m.g, Thhalv10009096m.g, Thhalv10009118m.g, Thhalv10009159m.g, Thhalv10009244m.g, Thhalv10009258m.g, Thhalv10009290m.g, Thhalv10009436m.g, Thhalv10009553m.g, Thhalv10009602m.g, Thhalv10009619m.g, Thhalv10009626m.g, Thhalv10009644m.g, Thhalv10009696m.g, Thhalv10009713m.g, Thhalv10009808m.g, Thhalv10009825m.g, Thhalv10009934m.g, Thhalv10009964m.g, Thhalv10009966m.g, Thhalv10009985m.g, Thhalv10010001m.g, Thhalv10010007m.g, Thhalv10010014m.g, Thhalv10010015m.g,
Thhalv10010040m.g, Thhalv10010066m.g, Thhalv10010103m.g, Thhalv10010148m.g, Thhalv10010160m.g, Thhalv10010190m.g, Thhalv10010283m.g, Thhalv10010298m.g, Thhalv10010311m.g, Thhalv10010367m.g, Thhalv10010423m.g, Thhalv10010433m.g, Thhalv10010448m.g, Thhalv10010460m.g, Thhalv10010498m.g, Thhalv10010715m.g, Thhalv10010784m.g, Thhalv10010807m.g, Thhalv10010835m.g, Thhalv10010850m.g, Thhalv10010914m.g, Thhalv10010981m.g, Thhalv10011023m.g, Thhalv10011054m.g, Thhalv10011061m.g,
Thhalv10011171m.g, Thhalv10011215m.g, Thhalv10011294m.g, Thhalv10011295m.g, Thhalv10011340m.g, Thhalv10011359m.g, Thhalv10011370m.g, Thhalv10011415m.g, Thhalv10011423m.g, Thhalv10011454m.g, Thhalv10011482m.g, Thhalv10011609m.g, Thhalv10011644m.g, Thhalv10011650m.g, Thhalv10012153m.g, Thhalv10012237m.g, Thhalv10012251m.g, Thhalv10012411m.g, Thhalv10012457m.g, Thhalv10012492m.g, Thhalv10012516m.g, Thhalv10012517m.g, Thhalv10012528m.g, Thhalv10012545m.g, Thhalv10012609m.g,
Thhalv10012636m.g, Thhalv10012642m.g, Thhalv10012677m.g, Thhalv10012678m.g, Thhalv10012711m.g, Thhalv10012715m.g, Thhalv10012777m.g, Thhalv10012806m.g, Thhalv10012819m.g, Thhalv10012894m.g, Thhalv10012905m.g, Thhalv10012942m.g, Thhalv10013077m.g, Thhalv10013133m.g, Thhalv10013165m.g, Thhalv10013206m.g, Thhalv10013262m.g, Thhalv10013289m.g, Thhalv10013295m.g, Thhalv10013326m.g, Thhalv10013334m.g, Thhalv10013350m.g, Thhalv10013383m.g, Thhalv10013440m.g, Thhalv10013472m.g,
Thhalv10013477m.g, Thhalv10013537m.g, Thhalv10013638m.g, Thhalv10013671m.g, Thhalv10013700m.g, Thhalv10013710m.g, Thhalv10013757m.g, Thhalv10013850m.g, Thhalv10013887m.g, Thhalv10013967m.g, Thhalv10013981m.g, Thhalv10014060m.g, Thhalv10014080m.g, Thhalv10014088m.g, Thhalv10014094m.g, Thhalv10014107m.g, Thhalv10014142m.g, Thhalv10014179m.g, Thhalv10014228m.g, Thhalv10014276m.g, Thhalv10014310m.g, Thhalv10014326m.g, Thhalv10014355m.g, Thhalv10014409m.g, Thhalv10014432m.g,
Thhalv10014435m.g, Thhalv10014512m.g, Thhalv10014523m.g, Thhalv10014638m.g, Thhalv10014642m.g, Thhalv10014781m.g, Thhalv10014788m.g, Thhalv10014808m.g, Thhalv10014837m.g, Thhalv10014876m.g, Thhalv10014999m.g, Thhalv10015229m.g, Thhalv10015237m.g, Thhalv10015320m.g, Thhalv10015370m.g, Thhalv10015395m.g, Thhalv10015550m.g, Thhalv10015629m.g, Thhalv10015674m.g, Thhalv10015733m.g, Thhalv10015815m.g, Thhalv10015861m.g, Thhalv10015871m.g, Thhalv10015907m.g, Thhalv10015965m.g,
Thhalv10016049m.g, Thhalv10016057m.g, Thhalv10016090m.g, Thhalv10016101m.g, Thhalv10016127m.g, Thhalv10016138m.g, Thhalv10016180m.g, Thhalv10016228m.g, Thhalv10016252m.g, Thhalv10016319m.g, Thhalv10016347m.g, Thhalv10016356m.g, Thhalv10016407m.g, Thhalv10016421m.g, Thhalv10016454m.g, Thhalv10016489m.g, Thhalv10016495m.g, Thhalv10016711m.g, Thhalv10016859m.g, Thhalv10016896m.g, Thhalv10016908m.g, Thhalv10016982m.g, Thhalv10017016m.g, Thhalv10017027m.g, Thhalv10017030m.g,
Thhalv10017059m.g, Thhalv10017095m.g, Thhalv10017135m.g, Thhalv10017217m.g, Thhalv10017305m.g, Thhalv10017467m.g, Thhalv10017474m.g, Thhalv10017475m.g, Thhalv10017606m.g, Thhalv10017869m.g, Thhalv10017872m.g, Thhalv10017874m.g, Thhalv10017882m.g, Thhalv10017969m.g, Thhalv10018005m.g, Thhalv10018029m.g, Thhalv10018096m.g, Thhalv10018098m.g, Thhalv10018104m.g, Thhalv10018125m.g, Thhalv10018189m.g, Thhalv10018206m.g, Thhalv10018211m.g, Thhalv10018219m.g, Thhalv10018229m.g,
Thhalv10018260m.g, Thhalv10018306m.g, Thhalv10018351m.g, Thhalv10018393m.g, Thhalv10018413m.g, Thhalv10018443m.g, Thhalv10018483m.g, Thhalv10018527m.g, Thhalv10018541m.g, Thhalv10018546m.g, Thhalv10018561m.g, Thhalv10018817m.g, Thhalv10018913m.g, Thhalv10018969m.g, Thhalv10018983m.g, Thhalv10018990m.g, Thhalv10018994m.g, Thhalv10019092m.g, Thhalv10019107m.g, Thhalv10019201m.g, Thhalv10019207m.g, Thhalv10019211m.g, Thhalv10019314m.g, Thhalv10019421m.g, Thhalv10019600m.g,
Thhalv10019654m.g, Thhalv10019748m.g, Thhalv10019788m.g, Thhalv10019853m.g, Thhalv10019862m.g, Thhalv10019863m.g, Thhalv10019895m.g, Thhalv10019903m.g, Thhalv10019906m.g, Thhalv10019988m.g, Thhalv10020033m.g, Thhalv10020039m.g, Thhalv10020062m.g, Thhalv10020073m.g, Thhalv10020109m.g, Thhalv10020178m.g, Thhalv10020208m.g, Thhalv10020220m.g, Thhalv10020243m.g, Thhalv10020337m.g, Thhalv10020367m.g, Thhalv10020381m.g, Thhalv10020397m.g, Thhalv10020471m.g, Thhalv10020474m.g,
Thhalv10020485m.g, Thhalv10020597m.g, Thhalv10020636m.g, Thhalv10020682m.g, Thhalv10020683m.g, Thhalv10020685m.g, Thhalv10020789m.g, Thhalv10020894m.g, Thhalv10020951m.g, Thhalv10021004m.g, Thhalv10021012m.g, Thhalv10021023m.g, Thhalv10021026m.g, Thhalv10021053m.g, Thhalv10021071m.g, Thhalv10021184m.g, Thhalv10021197m.g, Thhalv10021215m.g, Thhalv10021243m.g, Thhalv10021263m.g, Thhalv10021279m.g, Thhalv10021361m.g, Thhalv10021375m.g, Thhalv10021380m.g, Thhalv10021482m.g,
Thhalv10021563m.g, Thhalv10021682m.g, Thhalv10021715m.g, Thhalv10021741m.g, Thhalv10021768m.g, Thhalv10021970m.g, Thhalv10022038m.g, Thhalv10022058m.g, Thhalv10022092m.g, Thhalv10022161m.g, Thhalv10022174m.g, Thhalv10022413m.g, Thhalv10022551m.g, Thhalv10022572m.g, Thhalv10022591m.g, Thhalv10022652m.g, Thhalv10022720m.g, Thhalv10022776m.g, Thhalv10022904m.g, Thhalv10023093m.g, Thhalv10023098m.g, Thhalv10023145m.g, Thhalv10023246m.g, Thhalv10023272m.g, Thhalv10023405m.g,
Thhalv10023525m.g, Thhalv10023565m.g, Thhalv10023594m.g, Thhalv10023633m.g, Thhalv10023739m.g, Thhalv10023872m.g, Thhalv10024004m.g, Thhalv10024032m.g, Thhalv10024099m.g, Thhalv10024215m.g, Thhalv10024238m.g, Thhalv10024246m.g, Thhalv10024270m.g, Thhalv10024374m.g, Thhalv10024402m.g, Thhalv10024413m.g, Thhalv10024425m.g, Thhalv10024455m.g, Thhalv10024563m.g, Thhalv10024580m.g, Thhalv10024609m.g, Thhalv10024708m.g, Thhalv10024746m.g, Thhalv10024805m.g, Thhalv10024900m.g,
Thhalv10024923m.g, Thhalv10024937m.g, Thhalv10024961m.g, Thhalv10024986m.g, Thhalv10025116m.g, Thhalv10025164m.g, Thhalv10025196m.g, Thhalv10025220m.g, Thhalv10025276m.g, Thhalv10025286m.g, Thhalv10025344m.g, Thhalv10025350m.g, Thhalv10025374m.g, Thhalv10025407m.g, Thhalv10025541m.g, Thhalv10025608m.g, Thhalv10025622m.g, Thhalv10025845m.g, Thhalv10025847m.g, Thhalv10025946m.g, Thhalv10025993m.g, Thhalv10026034m.g, Thhalv10026090m.g, Thhalv10026095m.g, Thhalv10026250m.g,
Thhalv10026260m.g, Thhalv10026280m.g, Thhalv10026317m.g, Thhalv10026357m.g, Thhalv10026461m.g, Thhalv10026521m.g, Thhalv10026563m.g, Thhalv10026630m.g, Thhalv10026833m.g, Thhalv10026966m.g, Thhalv10026968m.g, Thhalv10026969m.g, Thhalv10027047m.g, Thhalv10027216m.g, Thhalv10027219m.g, Thhalv10027339m.g, Thhalv10027352m.g, Thhalv10027396m.g, Thhalv10027422m.g, Thhalv10027483m.g, Thhalv10027503m.g, Thhalv10027549m.g, Thhalv10027613m.g, Thhalv10027627m.g, Thhalv10027721m.g,
Thhalv10027899m.g, Thhalv10027995m.g, Thhalv10028044m.g, Thhalv10028095m.g, Thhalv10028192m.g, Thhalv10028294m.g, Thhalv10028349m.g, Thhalv10028350m.g, Thhalv10028377m.g, Thhalv10028426m.g, Thhalv10028436m.g, Thhalv10028522m.g, Thhalv10028584m.g, Thhalv10028592m.g, Thhalv10028700m.g, Thhalv10028702m.g, Thhalv10028843m.g, Thhalv10028857m.g, Thhalv10028937m.g, Thhalv10028993m.g, Thhalv10028999m.g, Thhalv10029014m.g, Thhalv10029049m.g, Thhalv10029081m.g, Thhalv10029271m.g,
Thhalv10029450m.g, Thhalv10029472m.g
